Organism: Raphanus sativus. Proteins placed by automatic annotation (unreviewed entries).

Member: glycine transaminase (EC 2.6.1.4); alanine--glyoxylate transaminase (EC 2.6.1.44). Genes: LOC108808579 (A0A6J0JN01), LOC108822099 (A0A6J0KRR5), LOC108825821 (A0A6J0L461)
  glycine + 2-oxoglutarate = glyoxylate + L-glutamate [RHEA:14089]
  glyoxylate + L-alanine = glycine + pyruvate [RHEA:24248]
Member: alanine--glyoxylate transaminase (EC 2.6.1.44); glycine transaminase (EC 2.6.1.4). Genes: LOC108822099 (A0A6J0KSX5)
  glyoxylate + L-alanine = glycine + pyruvate [RHEA:24248]
  glycine + 2-oxoglutarate = glyoxylate + L-glutamate [RHEA:14089]
Other members. Genes: LOC108823135 (A0A6J0KWE0), LOC108836469 (A0A6J0M054)

Pathway: C4 acid pathway (photosynthesis) in Raphanus sativus.
